EMBL GEMs Fibrella aestuarina BUZ 2: Amino acids and related molecules
Organism: Fibrella aestuarina BUZ 2
10 reactions and 6 genes.
The model file names no subsystems; reactions are grouped by the subsystem or pathway that their identifiers have in BiGG, VMH, KEGG or MetaCyc, so a group may be only a fragment of its pathway.

1. Dihydroxy acid dehydratase  2 3 dihydroxy 3 methylpentanoate
   (R)-2,3-Dihydroxy-3-methylpentanoate → H2O + R 2 Oxo 3 methylpentanoate  (cytosol)
   Genes: WP_015331858.1

2. Isoleucine dehydrogenase, EC 1.4.1.20, 1.4.1.9
   H2O + L-Isoleucine + Nicotinamide adenine dinucleotide ⇌ H+ + Nicotinamide adenine dinucleotide - reduced + Ammonium + R 2 Oxo 3 methylpentanoate  (cytosol)

3. Imidazole glycerol 3 phosphate synthase, EC 2.4.2.-, 4.1.3.-, 4.3.2.
   L-Glutamine + 5-[(5-phospho-1-deoxyribulos-1-ylamino)methylideneamino]-1-(5-phosphoribosyl)imidazole-4-carboxamide → 5-Amino-1-(5-Phospho-D-ribosyl)imidazole-4-carboxamide + D-erythro-1-(Imidazol-4-yl)glycerol 3-phosphate + L-Glutamate + 2 H+  (cytosol)
   Genes: WP_015334056.1

4. Histidinol phosphate transaminase, EC 2.6.1.9
   L-Glutamate + 3-(Imidazol-4-yl)-2-oxopropyl phosphate → 2-Oxoglutarate + H+ + L-Histidinol phosphate  (cytosol)
   Genes: WP_015333923.1

5. Methylmalonate semialdehyde dehydrogenase  acylating
   Coenzyme A + Nicotinamide adenine dinucleotide + S Methylmalonate semialdehyde → CO2 + Nicotinamide adenine dinucleotide - reduced + Propanoyl-CoA  (cytosol)

6. Phosphoribosyl AMP cyclohydrolase, EC 3.5.4.19
   H+ + H2O + 1-(5-Phosphoribosyl)-AMP → 1-(5-Phosphoribosyl)-5-[(5-phosphoribosylamino)methylideneamino]imidazole-4-carboxamide  (cytosol)
   Genes: WP_085950717.1

7. 5 deoxyribos 5 ylhomocysteinase, EC 4.4.1.21
   H2O + S-Ribosyl-L-homocysteine → L-Homocysteine + D-Ribose  (cytosol)

8. Tryptophanase  L cysteine, EC 4.4.1.1, 4.4.1.28, 4.4.1.8
   L-Cysteine + H2O → H+ + Hydrogen sulfide + Ammonium + Pyruvate  (cytosol)
   Genes: WP_015331953.1

9. L methionine S oxide reductase  trdrd, EC 1.8.4.13, 1.8.4.14
   Reduced thioredoxin + L Methionine S oxide → H2O + L-Methionine + Oxidized thioredoxin  (cytosol)
   Genes: WP_015334578.1

10. L methionine S oxide reductase  H2O2
   Hydrogen peroxide + L-Methionine → H2O + L Methionine S oxide  (cytosol)
   Genes: WP_015334578.1